Organism: Microbacterium trichothecenolyticum. Proteins placed by automatic annotation (unreviewed entries).

Sub-pathway: L-alanine and anthranilate from L-kynurenine
Step 1 of 1: kynureninase (EC 3.7.1.3). Genes: kynU (RS82_01206, A0A0M2HHN9)
  L-kynurenine + H2O = anthranilate + L-alanine + H(+) [RHEA:16813]
  3-hydroxy-L-kynurenine + H2O = 3-hydroxyanthranilate + L-alanine + H(+) [RHEA:25143]

Pathway: L-kynurenine degradation (amino-acid degradation) in Microbacterium trichothecenolyticum.
